Psychrobacter_glaciei_S31_bc26_testmultiplegenomes (TheMEMOLab/SalmonMicrobialGenomeAtlas_SMGA): Glycolysis / Gluconeogenesis
Organism: Psychrobacter glaciei
16 reactions and 25 genes.
The model file names no subsystems; reactions are grouped by the subsystem or pathway that their identifiers have in BiGG, VMH, KEGG or MetaCyc, so a group may be only a fragment of its pathway.

reaction | equation | compartment | EC | gene rule | PMID
2 phospho D glycerate hydro lyase phosphoenolpyruvate forming | D-Glycerate 2-phosphate ⇌ H2O + Phosphoenolpyruvate | cytosol | 4.2.1.11 | Psychrobacter_glaciei_S31_bc26__testmultiplegenomes.RAST.CDS.546 | -
ethanol NAD plus oxidoreductase | Nicotinamide adenine dinucleotide + Ethanol ⇌ H+ + Nicotinamide adenine dinucleotide - reduced + Acetaldehyde | cytosol | 1.1.1.1, 1.1.1.71 | Psychrobacter_glaciei_S31_bc26__testmultiplegenomes.RAST.CDS.1175 or Psychrobacter_glaciei_S31_bc26__testmultiplegenomes.RAST.CDS.2831 or Psychrobacter_glaciei_S31_bc26__testmultiplegenomes.RAST.CDS.8 | -
Acetaldehyde NAD plus oxidoreductase | H2O + Nicotinamide adenine dinucleotide + Acetaldehyde → 2 H+ + Nicotinamide adenine dinucleotide - reduced + Acetate | cytosol | 1.2.1.3, 1.2.1.5 | Psychrobacter_glaciei_S31_bc26__testmultiplegenomes.RAST.CDS.1458 or Psychrobacter_glaciei_S31_bc26__testmultiplegenomes.RAST.CDS.1092 or Psychrobacter_glaciei_S31_bc26__testmultiplegenomes.RAST.CDS.1630 or Psychrobacter_glaciei_S31_bc26__testmultiplegenomes.RAST.CDS.1596 or Psychrobacter_glaciei_S31_bc26__testmultiplegenomes.RAST.CDS.584 | -
Acetate CoA ligase AMP forming | ATP + Coenzyme A + Acetate → H+ + Diphosphate + AMP + Acetyl-CoA | cytosol | 6.2.1.1 | Psychrobacter_glaciei_S31_bc26__testmultiplegenomes.RAST.CDS.965 or Psychrobacter_glaciei_S31_bc26__testmultiplegenomes.RAST.CDS.2460 | -
Acetaldehyde NADP plus oxidoreductase | H2O + Nicotinamide adenine dinucleotide phosphate + Acetaldehyde → 2 H+ + Nicotinamide adenine dinucleotide phosphate - reduced + Acetate | cytosol | 1.2.1.3, 1.2.1.4, 1.2.1.5 | Psychrobacter_glaciei_S31_bc26__testmultiplegenomes.RAST.CDS.913 or Psychrobacter_glaciei_S31_bc26__testmultiplegenomes.RAST.CDS.1374 or Psychrobacter_glaciei_S31_bc26__testmultiplegenomes.RAST.CDS.1375 | -
alpha D Glucose 1 phosphate 1 6 phosphomutase | D-Glucose 6-phosphate → D-Glucose 1-phosphate | cytosol | 5.4.2.2, 5.4.2.5 | unknown gene | -
2 Phospho D glycerate 2 3 phosphomutase | D-Glycerate 2-phosphate ⇌ 3-Phospho-D-glycerate | cytosol | 5.4.2.1, 5.4.2.11, 5.4.2.12 | Psychrobacter_glaciei_S31_bc26__testmultiplegenomes.RAST.CDS.1824 | -
ATP 3 phospho D glycerate 1 phosphotransferase | ATP + 3-Phospho-D-glycerate ⇌ ADP + 3-Phospho-D-glyceroyl phosphate | cytosol | 2.7.2.3 | Psychrobacter_glaciei_S31_bc26__testmultiplegenomes.RAST.CDS.1815 | -
D glyceraldehyde 3 phosphate NAD plus oxidoreductase phosphorylating | Phosphate + Nicotinamide adenine dinucleotide + Glyceraldehyde 3-phosphate ⇌ H+ + Nicotinamide adenine dinucleotide - reduced + 3-Phospho-D-glyceroyl phosphate | cytosol | 1.2.1.12, 1.2.1.59 | Psychrobacter_glaciei_S31_bc26__testmultiplegenomes.RAST.CDS.586 | -
D glyceraldehyde 3 phosphate NADP plus oxidoreductase phosphorylating | H+ + Nicotinamide adenine dinucleotide phosphate - reduced + 3-Phospho-D-glyceroyl phosphate → Phosphate + Nicotinamide adenine dinucleotide phosphate + Glyceraldehyde 3-phosphate | cytosol | 1.2.1.13, 1.2.1.59 | Psychrobacter_glaciei_S31_bc26__testmultiplegenomes.RAST.CDS.703 | -
D glyceraldehyde 3 phosphate aldose ketose isomerase | Glyceraldehyde 3-phosphate ⇌ Dihydroxyacetone phosphate | cytosol | 5.3.1.1 | Psychrobacter_glaciei_S31_bc26__testmultiplegenomes.RAST.CDS.2645 | -
beta D Glucose 6 phosphate ketol isomerase | Beta D glucose 6 phosphate ⇌ D-Fructose 6-phosphate | cytosol | 5.3.1.9 | Psychrobacter_glaciei_S31_bc26__testmultiplegenomes.RAST.CDS.2573 | -
pyruvate thiamin diphosphate acetaldehydetransferase decarboxylating | H+ + Pyruvate + Thiamine diphosphate → CO2 + Hydroxy ethyl Thiamin diphosphate | cytosol | 1.2.4.1, 2.2.1.6, 4.1.1.1 | (Psychrobacter_glaciei_S31_bc26__testmultiplegenomes.RAST.CDS.2032 and Psychrobacter_glaciei_S31_bc26__testmultiplegenomes.RAST.CDS.2033) or Psychrobacter_glaciei_S31_bc26__testmultiplegenomes.RAST.CDS.1638 or Psychrobacter_glaciei_S31_bc26__testmultiplegenomes.RAST.CDS.1048 | -
R00755 | Hydroxy ethyl Thiamin diphosphate → Thiamine diphosphate + Acetaldehyde | cytosol | 4.1.1.1 | Psychrobacter_glaciei_S31_bc26__testmultiplegenomes.RAST.CDS.1638 | -
R03270 | Hydroxy ethyl Thiamin diphosphate + Lipoamide → Thiamine diphosphate + S-Acetyldihydrolipoamide | cytosol | 1.2.4.1 | Psychrobacter_glaciei_S31_bc26__testmultiplegenomes.RAST.CDS.1048 | -
acetyl CoA enzyme N6 dihydrolipoyllysine S acetyltransferase | Coenzyme A + S-Acetyldihydrolipoamide → Acetyl-CoA + Dihydrolipoamide | cytosol | 2.3.1.12 | Psychrobacter_glaciei_S31_bc26__testmultiplegenomes.RAST.CDS.1049 | -

Genes: Psychrobacter_glaciei_S31_bc26__testmultiplegenomes.RAST.CDS.2032, Psychrobacter_glaciei_S31_bc26__testmultiplegenomes.RAST.CDS.2033, Psychrobacter_glaciei_S31_bc26__testmultiplegenomes.RAST.CDS.1638, Psychrobacter_glaciei_S31_bc26__testmultiplegenomes.RAST.CDS.1048, Psychrobacter_glaciei_S31_bc26__testmultiplegenomes.RAST.CDS.965, Psychrobacter_glaciei_S31_bc26__testmultiplegenomes.RAST.CDS.2460, Psychrobacter_glaciei_S31_bc26__testmultiplegenomes.RAST.CDS.546, Psychrobacter_glaciei_S31_bc26__testmultiplegenomes.RAST.CDS.1458, Psychrobacter_glaciei_S31_bc26__testmultiplegenomes.RAST.CDS.1092, Psychrobacter_glaciei_S31_bc26__testmultiplegenomes.RAST.CDS.1630, Psychrobacter_glaciei_S31_bc26__testmultiplegenomes.RAST.CDS.1596, Psychrobacter_glaciei_S31_bc26__testmultiplegenomes.RAST.CDS.584, Psychrobacter_glaciei_S31_bc26__testmultiplegenomes.RAST.CDS.913, Psychrobacter_glaciei_S31_bc26__testmultiplegenomes.RAST.CDS.1374, Psychrobacter_glaciei_S31_bc26__testmultiplegenomes.RAST.CDS.1375, Psychrobacter_glaciei_S31_bc26__testmultiplegenomes.RAST.CDS.1175, Psychrobacter_glaciei_S31_bc26__testmultiplegenomes.RAST.CDS.2831, Psychrobacter_glaciei_S31_bc26__testmultiplegenomes.RAST.CDS.8, Psychrobacter_glaciei_S31_bc26__testmultiplegenomes.RAST.CDS.2645, Psychrobacter_glaciei_S31_bc26__testmultiplegenomes.RAST.CDS.586, Psychrobacter_glaciei_S31_bc26__testmultiplegenomes.RAST.CDS.703, Psychrobacter_glaciei_S31_bc26__testmultiplegenomes.RAST.CDS.1815, Psychrobacter_glaciei_S31_bc26__testmultiplegenomes.RAST.CDS.1824, Psychrobacter_glaciei_S31_bc26__testmultiplegenomes.RAST.CDS.1049, Psychrobacter_glaciei_S31_bc26__testmultiplegenomes.RAST.CDS.2573